tRNA modification in Streptomyces griseus sub griseus NBRC 13350

Genome GCF_000010605.1 (Actinomycetota); 26 of 67 orthologous groups present.

- DusA, tRNA-dihydrouridine synthase (COG0042; EC 1.3.1.91): SGR_RS25150 (WP_012381046.1, 382 aa)
  (1) 5,6-dihydrouridine(20) in tRNA + NADP(+) = uridine(20) in tRNA + NADPH + H(+). (2) 5,6-dihydrouridine(20) in tRNA + NAD(+) = uridine(20) in tRNA + NADH + H(+)
- MiaA, tRNA A37 N6-isopentenylltransferase MiaA (COG0324; EC 2.5.1.75): SGR_RS08455 (WP_012378741.1, 312 aa)
  adenosine(37) in tRNA + dimethylallyl diphosphate = N(6)-dimethylallyladenosine(37) in tRNA + diphosphate
- MiaB, tRNA A37 methylthiotransferase MiaB (COG0621; EC 2.8.4.3): SGR_RS08470 (WP_012378743.1, 506 aa), SGR_RS08650 (WP_003965840.1, 493 aa)
  N(6)-dimethylallyladenosine(37) in tRNA + (sulfur carrier)-SH + AH2 + 2 S-adenosyl-L-methionine = 2-methylsulfanyl-N(6)-dimethylallyladenosine(37) in tRNA + (sulfur carrier)-H + 5'-deoxyadenosine + L-methionine + A + S-adenosyl-L-homocysteine + 2 H(+)
- TsaB, tRNA A37 threonylcarbamoyladenosine modification protein TsaB (COG1214): SGR_RS13735 (WP_003966910.1, 215 aa)
- TsaC, tRNA A37 threonylcarbamoyladenosine synthetase subunit TsaC/SUA5/YrdC (COG0009; EC 2.7.7.87): SGR_RS01400 (WP_003964168.1, 206 aa), SGR_RS10685 (WP_012379025.1, 215 aa)
  L-threonine + hydrogencarbonate + ATP = L-threonylcarbamoyladenylate + diphosphate + H2O
- TsaD, tRNA A37 threonylcarbamoyltransferase TsaD (COG0533; EC 2.3.1.234): SGR_RS13725 (WP_042496365.1, 370 aa)
  L-threonylcarbamoyladenylate + adenosine(37) in tRNA = N(6)-L-threonylcarbamoyladenosine(37) in tRNA + AMP + H(+)
- TsaE, tRNA A37 threonylcarbamoyladenosine biosynthesis protein TsaE (COG0802): SGR_RS13750 (WP_003966914.1, 189 aa)
- TrmB, tRNA G46 N7-methylase TrmB (COG0220; EC 2.1.1.33): SGR_RS19340 (WP_012380225.1, 303 aa)
  guanosine(46) in tRNA + S-adenosyl-L-methionine = N(7)-methylguanosine(46) in tRNA + S-adenosyl-L-homocysteine
- TrmD, tRNA G37 N-methylase TrmD (COG0336; EC 2.1.1.228): SGR_RS09250 (WP_012378845.1, 273 aa)
  guanosine(37) in tRNA + S-adenosyl-L-methionine = N(1)-methylguanosine(37) in tRNA + S-adenosyl-L-homocysteine + H(+)
- MnmA, tRNA U34 2-thiouridine synthase MnmA/TrmU, contains the PP-loop ATPase domain (COG0482; EC 2.8.1.13): SGR_RS09965 (WP_003966102.1, 378 aa)
  S-sulfanyl-L-cysteinyl-[protein] + uridine(34) in tRNA + AH2 + ATP = 2-thiouridine(34) in tRNA + L-cysteinyl-[protein] + A + AMP + diphosphate + H(+)
- PcnB, tRNA nucleotidyltransferase/poly(A) polymerase (COG0617; EC 2.7.7.72): SGR_RS18240 (WP_012380073.1, 480 aa)
  a tRNA precursor + 2 CTP + ATP = a tRNA with a 3' CCA end + 3 diphosphate
- QueA, S-adenosylmethionine:tRNA-ribosyltransferase-isomerase (queuine synthetase) (COG0809; EC 2.4.99.17): SGR_RS28380 (WP_012381468.1, 440 aa)
  7-aminomethyl-7-carbaguanosine(34) in tRNA + S-adenosyl-L-methionine = epoxyqueuosine(34) in tRNA + adenine + L-methionine + 2 H(+)
- Gcd14, tRNA A58 N-methylase Trm61 (COG2519; EC 2.1.1.220): SGR_RS06855 (WP_012378500.1, 284 aa), SGR_RS29205 (WP_012381574.1, 305 aa)
  adenosine(58) in tRNA + S-adenosyl-L-methionine = N(1)-methyladenosine(58) in tRNA + S-adenosyl-L-homocysteine + H(+)
- SpoU, tRNA G18 (ribose-2'-O)-methylase SpoU (COG0566; EC 2.1.1.34): SGR_RS18540 (WP_003967928.1, 244 aa), SGR_RS19945 (WP_003968193.1, 318 aa), SGR_RS29480 (WP_003970215.1, 281 aa), SGR_RS29865 (WP_003970298.1, 272 aa)
  guanosine(18) in tRNA + S-adenosyl-L-methionine = 2'-O-methylguanosine(18) in tRNA + S-adenosyl-L-homocysteine + H(+)
- TadA, tRNA(Arg) A34 adenosine deaminase TadA (COG0590; EC 3.5.4.33): SGR_RS17525 (WP_003967682.1, 142 aa)
  adenosine(34) in tRNA + H2O + H(+) = inosine(34) in tRNA + NH4(+)
- RluF, tRNA(Tyr)-35 pseudouridylate synthase RluF (COG1187): SGR_RS28580 (WP_042497461.1, 433 aa)
- TilS, tRNA(Ile)-lysidine synthase TilS/MesJ or tRNA-C32 2-thiocytidine synthase TtcA (COG0037; EC 6.3.4.19;EC 2.8.1.-): SGR_RS20280 (WP_003968261.1, 370 aa)
  cytidine(34) in tRNA(Ile2) + L-lysine + ATP = lysidine(34) in tRNA(Ile2) + AMP + diphosphate + H(+)
- Trm4, tRNA-C34 or C48 C5-methylase Trm4/Trm9 (COG0144; EC:2.1.1.229;EC 2.1.1.-): SGR_RS30280 (WP_012381688.1, 477 aa)
  5-(carboxymethyl)uridine(34) in tRNA + S-adenosyl-L-methionine = 5-(2-methoxy-2-oxoethyl)uridine(34) in tRNA + S-adenosyl-L-homocysteine
- TrmA, tRNA/tmRNA/rRNA uracil-C5-methylase, TrmA/RlmC/RlmD family (COG2265; EC 2.1.1.35;EC 2.1.1.189;EC 2.1.1.190): SGR_RS08085 (WP_012378699.1, 442 aa)
  uridine(54) in tRNA + S-adenosyl-L-methionine = 5-methyluridine(54) in tRNA + S-adenosyl-L-homocysteine + H(+); uridine(747) in 23S rRNA + S-adenosyl-L-methionine = 5-methyluridine(747) in 23S rRNA + S-adenosyl-L-homocysteine + H(+); uridine(1939) in 23S rRNA + S-adenosyl-L-methionine = 5-methyluridine(1939) in 23S rRNA + S-adenosyl-L-homocysteine + H(+)
- Dcm, tRNA-C38 C5-methylase DNMT2/TRDMT1 (COG0270; EC 2.1.1.204): SGR_RS14355 (WP_236586231.1, 342 aa), SGR_RS16580 (WP_012379825.1, 218 aa), SGR_RS17785 (WP_012380013.1, 246 aa), SGR_RS23260 (WP_078562799.1, 445 aa), SGR_RS23265 (WP_012380782.1, 317 aa), SGR_RS36285 (WP_236586392.1, 353 aa)
  cytidine(38) in tRNA + S-adenosyl-L-methionine = 5-methylcytidine(38) in tRNA + S-adenosyl-L-homocysteine + H(+)
- CmoB, tRNA-U34 carboxymethyltransferase CmoB (COG0500; EC 2.5.1.-): SGR_RS03030 (WP_012377943.1, 324 aa), SGR_RS24050 (WP_012380903.1, 250 aa)
- CmoM, tRNA-U34 5-carboxymethoxyuridine methylase CmoM (COG2227; EC:2.1.1.-): SGR_RS01135 (WP_012377647.1, 208 aa), SGR_RS12525 (WP_012379278.1, 361 aa), SGR_RS15230 (WP_012379629.1, 232 aa), SGR_RS26625 (WP_075025247.1, 235 aa), SGR_RS26965 (WP_003969689.1, 252 aa), SGR_RS27630 (WP_012381378.1, 232 aa), SGR_RS31150 (WP_003970549.1, 246 aa), SGR_RS33840 (WP_042497799.1, 3625 aa)
- TapT, tRNA-U47 aminocarboxypropyltransferase TapT (COG1187; EC:2.5.1.25): SGR_RS28580 (WP_042497461.1, 433 aa)
  a uridine in tRNA + S-adenosyl-L-methionine = a 3-[(3S)-3-amino-3-carboxypropyl]uridine in tRNA + S-methyl-5'-thioadenosine + H(+)
- TrmR, tRNA 5-hydroxyU34 O-methylase TrmR/YrrM (COG4122; EC 2.1.1.-): SGR_RS11720 (WP_003966489.1, 221 aa), SGR_RS25640 (WP_003969410.1, 219 aa), SGR_RS25915 (WP_202463512.1, 195 aa)
- TruA, tRNA-U38,U39,U40 pseudouridine synthase TruA (COG0101; EC 5.4.99.12): SGR_RS13855 (WP_012379458.1, 284 aa)
  uridine(38/39/40) in tRNA = pseudouridine(38/39/40) in tRNA
- TruB, tRNA-U55 pseudouridine synthase TruB (COG0130; EC 5.4.99.25): SGR_RS08865 (WP_003965879.1, 299 aa)
  uridine(55) in tRNA = pseudouridine(55) in tRNA
Not found in this genome: MiaE (COG4445), TcdA (COG1179), Bud32 (COG3642), Pcc1 (COG2892), Trm11 (COG1041), MnmC (COG4121), MnmE (COG0486), MnmG (COG0445), QueC (COG0603), QueD (COG0720), QueE (COG0602), QueFC (COG0780), QueG (COG1600), CCA1 (COG1746), Cgi121 (COG1617), Pus10 (COG1258), SEN2 (COG1676), SelU (COG2603), Tan1 (COG1818), Tgt (COG0343), Thg1 (COG4021), TiaS (COG1571), TmcA (COG1444), TmcAL (COG1323), Trl1 (COG5324), Trm5 (COG2520), Trm7 (COG0293), TrmFO (COG1206), TrmJ (COG0565), TrmK (COG2384), TrmL (COG0219), TrmN6 (COG4123), TrmO (COG1720), TrmY (COG1901), Trm1 (COG1867), Trm10 (COG2419), Trm14 (COG0116), TruD (COG0585), Tyw1 (COG0731), Tyw3 (COG1590),  (COG2117)
